Organism: Bradyrhizobium neotropicale. Proteins placed by automatic annotation (unreviewed entries).

Sub-pathway: FAD from FMN
Step 1 of 1: FAD synthase (EC 2.7.7.2); riboflavin kinase (EC 2.7.1.26). Genes: AXW67_13185 (A0A176Z8S7)
  FMN + ATP + H(+) = FAD + diphosphate [RHEA:17237]
  riboflavin + ATP = FMN + ADP + H(+) [RHEA:14357]

Pathway: FAD biosynthesis (cofactor biosynthesis) in Bradyrhizobium neotropicale.
